One subsystem of EMBL GEMs Fructobacillus fructosus KCTC 3544 DSM 20349, a genome-scale metabolic model of Fructobacillus fructosus KCTC 3544 DSM 20349: 17 reactions and 6 genes.
The model file names no subsystems; reactions are grouped by the subsystem or pathway that their identifiers have in BiGG, VMH, KEGG or MetaCyc, so a group may be only a fragment of its pathway.

1. S-adenosylhomocysteine nucleosidase, EC 3.2.2.9
   S-Adenosyl-L-homocysteine + H2O => Adenine + S-Ribosyl-L-homocysteine  (cytosol)
   Genes: WP_010692048.1

2. Homoserine O trans acetylase, EC 2.3.1.31
   Acetyl-CoA + L-Homoserine <=> CoA + O Acetyl L homoserine  (cytosol)
   Genes: WP_010691702.1

3. O acetylhomoserine  thiol  lyase, EC 2.5.1.49
   Hydrogen sulfide + O Acetyl L homoserine => Acetate + H+ + L-Homocysteine  (cytosol)
   Genes: WP_010691701.1

4. Methionine synthase, EC 2.1.1.13
   5-Methyltetrahydrofolate + L-Homocysteine => H+ + L-Methionine + 5,6,7,8-Tetrahydrofolate  (cytosol)
   Genes: WP_010691703.1

5. Methionine adenosyltransferase, EC 2.5.1.6
   ATP + H2O + L-Methionine => S-Adenosyl-L-methionine + Phosphate + Diphosphate  (cytosol)
   Genes: metK

6. Methionine oxidation (spontaneous)
   Hydrogen peroxide + L-Methionine => H2O + L-Methionine Sulfoxide  (cytosol)
   Genes: none (spontaneous)

7. L-methionine-S-oxide reductase, EC 1.8.4.14
   L-Methionine Sulfoxide + Reduced thioredoxin => H2O + L-Methionine + Oxidized thioredoxin  (cytosol)
   Genes: msrB

8. Methionine oxidation 2 (spontaneous)
   Hydrogen peroxide + L-Methionine => H2O + L-methionine-R-sulfoxide  (cytosol)
   Genes: none (spontaneous)

9. L-methionine-R-sulfoxide reductase, EC 1.8.4.14
   L-methionine-R-sulfoxide + Reduced thioredoxin => H2O + L-Methionine + Oxidized thioredoxin  (cytosol)
   Genes: msrB

10. METS, EC 2.1.1.13
   5-Methyltetrahydrofolate + L-Homocysteine => L-Methionine + 5,6,7,8-Tetrahydrofolate  (cytosol)
   Genes: WP_010691703.1

11. Metb1, EC 2.5.1.48
   L-Cysteine + O Acetyl L homoserine => Acetate + L-Cystathionine + H+  (cytosol)
   Genes: WP_010691701.1

12. Cystathionine g lyase, EC 4.4.1.1
   L-Cystathionine + H2O => 2-Oxobutanoate + L-Cysteine + Ammonium  (cytosol)
   Genes: WP_010691701.1

13. O-succinylhomoserine lyase (L-cysteine), EC 2.5.1.48
   L-Cysteine + O-Succinyl-L-homoserine => L-Cystathionine + H+ + Succinate  (cytosol)
   Genes: WP_010691701.1

14. Cystathionine b-lyase, EC 4.4.1.8
   L-Cystathionine + H2O => L-Homocysteine + Ammonium + Pyruvate  (cytosol)
   Genes: WP_010691701.1

15. Homoserine O-succinyltransferase, EC 2.3.1.46
   L-Homoserine + Succinyl-CoA => CoA + O-Succinyl-L-homoserine  (cytosol)
   Genes: WP_010691702.1

16. O-succinylhomoserine lyase (H2S), EC 2.5.1.48
   Hydrogen sulfide + O-Succinyl-L-homoserine => H+ + L-Homocysteine + Succinate  (cytosol)
   Genes: WP_010691701.1

17. O succinylhomoserine lyase  elimination   reversible, EC 4.2.99.9
   H2O + O-Succinyl-L-homoserine => 2-Oxobutanoate + H+ + Ammonium + Succinate  (cytosol)
   Genes: WP_010691701.1

Genes: WP_010692048.1, WP_010691701.1, WP_010691702.1, metK, WP_010691703.1, msrB

Subsystem: Methionine Metabolism